One subsystem of AGORA2 Lactobacillus salivarius GJ 24, a genome-scale metabolic model of Lactobacillus salivarius GJ 24, version 2.01: 4 reactions and 7 genes.
Reactions are grouped by the subsystem they have in other AGORA2 strains.

1. Adenine Phosphoribosyltransferase, EC 2.4.2.7, 2.4.2.8
   Adenine + 5-Phospho-alpha-D-ribose 1-diphosphate -> AMP + Diphosphate  (cytoplasm)
   Genes: LSGJ_RS04650 or PTA89_RS05570 [WP_003700501.1]

2. Guanine Phosphoribosyltransferase, EC 2.4.2.22, 2.4.2.7, 2.4.2.8
   Guanine + 5-Phospho-alpha-D-ribose 1-diphosphate -> GMP + Diphosphate  (cytoplasm)
   Genes: LSGJ_RS03150

3. Hypoxanthine Phosphoribosyltransferase (Hypoxanthine), EC 2.4.2.8
   Hypoxanthine + 5-Phospho-alpha-D-ribose 1-diphosphate -> IMP + Diphosphate  (cytoplasm)
   Genes: LSGJ_RS03150

4. uracil phosphoribosyltransferase, EC 2.4.2.9
   5-Phospho-alpha-D-ribose 1-diphosphate + uracil -> Diphosphate + UMP  (cytoplasm)
   Genes: LSGJ_RS05825 and (upp [WP_003699935.1] or WP_004564271.1 or LSGJ_RS05825 or LSGJ_RS06600)

Subsystem: Nucleotide salvage pathway